MapMan bin: Multi-process regulation > phosphatidylinositol and inositol phosphate system > biosynthesis > phosphatidylinositol kinase activities
Species: Chenopodium quinoa
Database: MapMan bin assignment (PLAZA 5.0)
Identifier: 27.5.1.4
Parent bin: Multi-process regulation > phosphatidylinositol and inositol phosphate system > biosynthesis
Child terms with annotated genes: Multi-process regulation > phosphatidylinositol and inositol phosphate system > biosynthesis > phosphatidylinositol kinase activities > phosphatidylinositol 3-kinase (VPS34) (2); Multi-process regulation > phosphatidylinositol and inositol phosphate system > biosynthesis > phosphatidylinositol kinase activities > phosphatidylinositol 4-kinase activities (15); Multi-process regulation > phosphatidylinositol and inositol phosphate system > biosynthesis > phosphatidylinositol kinase activities > phosphatidylinositol 4-phosphate 5-kinase (PIP5K) (16); Multi-process regulation > phosphatidylinositol and inositol phosphate system > biosynthesis > phosphatidylinositol kinase activities > phosphatidylinositol 3-phosphate 5-kinase (FAB1) (8); Multi-process regulation > phosphatidylinositol and inositol phosphate system > biosynthesis > phosphatidylinositol kinase activities > phosphatidylinositol 3,5-bisphosphate biosynthesis scaffold protein (VAC14) (2)

Multi-process regulation > phosphatidylinositol and inositol phosphate system > biosynthesis > phosphatidylinositol kinase activities > phosphatidylinositol 3-kinase (VPS34) (2):
- LOC110708791 (phosphatidylinositol 3-kinase, root isoform-like)
- LOC110694176 (phosphatidylinositol 3-kinase, root isoform-like)

Multi-process regulation > phosphatidylinositol and inositol phosphate system > biosynthesis > phosphatidylinositol kinase activities > phosphatidylinositol 4-kinase activities (15):
LOC110722701 LOC110701267 AUR62010854 LOC110705057 LOC110686064 LOC110725137 LOC110705757 AUR62000495 LOC110714429 LOC110714877 LOC110711617 AUR62023148 LOC110698493 LOC110728663 AUR62019398

Multi-process regulation > phosphatidylinositol and inositol phosphate system > biosynthesis > phosphatidylinositol kinase activities > phosphatidylinositol 4-phosphate 5-kinase (PIP5K) (16):
- AUR62004801
- AUR62026858
- AUR62026951
- AUR62028458
- AUR62030321
- LOC110686324 (phosphatidylinositol 4-phosphate 5-kinase 1-like)
- LOC110694025 (phosphatidylinositol 4-phosphate 5-kinase 9-like)
- LOC110706154 (phosphatidylinositol 4-phosphate 5-kinase 9-like)
- LOC110710626 (phosphatidylinositol 4-phosphate 5-kinase 5-like)
- LOC110711545 (phosphatidylinositol 4-phosphate 5-kinase 5-like)
- LOC110714353 (phosphatidylinositol 4-phosphate 5-kinase 10-like)
- LOC110714441 (phosphatidylinositol 4-phosphate 5-kinase 1-like)
- LOC110718390 (phosphatidylinositol 4-phosphate 5-kinase 6-like)
- LOC110725322 (phosphatidylinositol 4-phosphate 5-kinase 1-like)
- LOC110731488 (phosphatidylinositol 4-phosphate 5-kinase 10-like)
- LOC110737974 (phosphatidylinositol 4-phosphate 5-kinase 7-like)

Multi-process regulation > phosphatidylinositol and inositol phosphate system > biosynthesis > phosphatidylinositol kinase activities > phosphatidylinositol 3-phosphate 5-kinase (FAB1) (8):
- LOC110725298 (putative 1-phosphatidylinositol-3-phosphate 5-kinase FAB1D)
- LOC110714014 (putative 1-phosphatidylinositol-3-phosphate 5-kinase FAB1D)
- AUR62041231
- LOC110726708 (1-phosphatidylinositol-3-phosphate 5-kinase FAB1B-like)
- LOC110694445 (putative 1-phosphatidylinositol-3-phosphate 5-kinase FAB1C)
- LOC110715979 (1-phosphatidylinositol-3-phosphate 5-kinase FAB1B-like)
- LOC110721846 (1-phosphatidylinositol-3-phosphate 5-kinase FAB1B-like)
- LOC110688025 (1-phosphatidylinositol-3-phosphate 5-kinase FAB1B-like)

Multi-process regulation > phosphatidylinositol and inositol phosphate system > biosynthesis > phosphatidylinositol kinase activities > phosphatidylinositol 3,5-bisphosphate biosynthesis scaffold protein (VAC14) (2):
LOC110712693, LOC110694487
